Pathway: Glycerolipid metabolism - Sellimonas intestinalis
KEGG pathway sint00561
Organism: Sellimonas intestinalis (Prokaryotes > Bacteria > Clostridia > Sellimonas)
Derived from the reference map by orthology, which does not show that the pathway is active here.
Class: Metabolism > Lipid metabolism

[Reactions]
1-Acyl-sn-glycerol 3-phosphate => Phosphatidate. Phosphatidate + CoA <=> 1-Acyl-sn-glycerol 3-phosphate + Acyl-CoA (R02241, EC 2.3.1.51). Catalysed by 1-acyl-sn-glycerol-3-phosphate acyltransferase: K5I26_03440, K5I26_05235.
Glycerol => sn-Glycerol 3-phosphate. ATP + Glycerol <=> ADP + sn-Glycerol 3-phosphate (R00847, EC 2.7.1.30). Catalysed by glycerol kinase: glpK (K5I26_15080).
Acyl phosphate + sn-Glycerol 3-phosphate => 1-Acyl-sn-glycerol 3-phosphate. Acyl phosphate + sn-Glycerol 3-phosphate <=> 1-Acyl-sn-glycerol 3-phosphate + Orthophosphate (R12241, EC 2.3.1.275). Catalysed by acyl phosphate:glycerol-3-phosphate acyltransferase: plsY (K5I26_10375).
1,2-Diacyl-sn-glycerol => Phosphatidate. ATP + 1,2-Diacyl-sn-glycerol <=> ADP + Phosphatidate (R02240, EC 2.7.1.107). Catalysed by diacylglycerol kinase (ATP): K5I26_05415.
Digalactosyl-diacylglycerol => 1,2-Diacyl-3-beta-D-galactosyl-sn-glycerol. Digalactosyl-diacylglycerol + H2O <=> 1,2-Diacyl-3-beta-D-galactosyl-sn-glycerol + D-Galactose (R04470, EC 3.2.1.22). Catalysed by alpha-galactosidase: K5I26_03250, K5I26_05990, K5I26_06920.
D-Glyceraldehyde <=> D-Glycerate. D-Glyceraldehyde + NAD+ + H2O <=> D-Glycerate + NADH + H+ (R01752, EC 1.2.1.3). Catalysed by aldehyde dehydrogenase (NAD+): K5I26_08250, K5I26_10890, K5I26_14220.
Acyl-[acyl-carrier protein] => Acyl phosphate. Acyl-[acyl-carrier protein] + Orthophosphate <=> Acyl phosphate + Acyl-carrier protein (R12240, EC 2.3.1.274). Catalysed by phosphate acyltransferase: plsX (K5I26_12485).
